One subsystem of EMBL GEMs Aminomonas paucivorans DSM 12260, a genome-scale metabolic model of Aminomonas paucivorans DSM 12260: 100 reactions and 74 genes.
The model file names no subsystems; reactions are grouped by the subsystem or pathway that their identifiers have in BiGG, VMH, KEGG or MetaCyc, so a group may be only a fragment of its pathway.

1. 4-aminobenzoate synthase, EC 4.1.3.38
   4-amino-4-deoxychorismate => 4-Aminobenzoate + H+ + Pyruvate  (cytosol)
   Genes: WP_083806781.1

2. Dihydropteroate synthase, EC 2.5.1.15
   4-Aminobenzoate + 6-hydroxymethyl-dihydropterin pyrophosphate => Dihydropteroate + Diphosphate  (cytosol)
   Genes: WP_006300617.1

3. Dihydrofolate synthase, EC 6.3.2.17
   ATP + Dihydropteroate + L-Glutamate => ADP + 7,8-Dihydrofolate + H+ + Phosphate  (cytosol)
   Genes: WP_006300617.1 or WP_006301025.1

4. Dihydrofolate reductase, EC 1.5.1.3
   7,8-Dihydrofolate + H+ + Nicotinamide adenine dinucleotide phosphate - reduced <=> Nicotinamide adenine dinucleotide phosphate + 5,6,7,8-Tetrahydrofolate  (cytosol)

5. 1-deoxy-D-xylulose 5-phosphate synthase, EC 2.2.1.7
   Glyceraldehyde 3-phosphate + H+ + Pyruvate => CO2 + 1-deoxy-D-xylulose 5-phosphate  (cytosol)
   Genes: WP_006301080.1

6. 1-deoxy-D-xylulose reductoisomerase, EC 1.1.1.267
   1-deoxy-D-xylulose 5-phosphate + H+ + Nicotinamide adenine dinucleotide phosphate - reduced => 2-C-methyl-D-erythritol 4-phosphate + Nicotinamide adenine dinucleotide phosphate  (cytosol)
   Genes: WP_006301041.1

7. 2-C-methyl-D-erythritol 4-phosphate cytidylyltransferase, EC 2.7.7.60
   2-C-methyl-D-erythritol 4-phosphate + CTP + H+ => 4-(cytidine 5'-diphospho)-2-C-methyl-D-erythritol + Diphosphate  (cytosol)

8. 4-(cytidine 5'-diphospho)-2-C-methyl-D-erythritol kinase, EC 2.7.1.148
   4-(cytidine 5'-diphospho)-2-C-methyl-D-erythritol + ATP => 2-phospho-4-(cytidine 5'-diphospho)-2-C-methyl-D-erythritol + ADP + H+  (cytosol)
   Genes: WP_050792482.1

9. 2-C-methyl-D-erythritol 2,4-cyclodiphosphate synthase, EC 4.6.1.12
   2-phospho-4-(cytidine 5'-diphospho)-2-C-methyl-D-erythritol => 2-C-methyl-D-erythritol 2,4-cyclodiphosphate + CMP  (cytosol)
   Genes: WP_006300988.1

10. Pyridoxine 5'-phosphate synthase
   1-deoxy-D-xylulose 5-phosphate + Nicotinamide adenine dinucleotide + O-Phospho-4-hydroxy-L-threonine => CO2 + H+ + 2 H2O + Nicotinamide adenine dinucleotide - reduced + Pyridoxine 5'-phosphate + Phosphate  (cytosol)

11. Pyridoxine 5'-phosphate oxidase, EC 1.4.3.5
   O2 + Pyridoxine 5'-phosphate => Hydrogen peroxide + Pyridoxal 5'-phosphate  (cytosol)
   Genes: WP_006301008.1

12. D-alanine transaminase
   D-Alanine + Pyridoxal 5'-phosphate => Pyridoxamine 5'-phosphate + Pyruvate  (cytosol)
   Genes: WP_006301999.1

13. Pyridoxamine 5'-phosphate oxidase, EC 1.4.3.5
   H2O + O2 + Pyridoxamine 5'-phosphate => Hydrogen peroxide + Ammonium + Pyridoxal 5'-phosphate  (cytosol)
   Genes: WP_006301008.1

14. Alanine transaminase
   L-Alanine + Pyridoxal 5'-phosphate => Pyridoxamine 5'-phosphate + Pyruvate  (cytosol)
   Genes: WP_006301999.1

15. Aspartate 1-decarboxylase, EC 4.1.1.15
   L-Aspartate + H+ => Beta-Alanine + CO2  (cytosol)
   Genes: WP_006300104.1

16. Pantothenate synthase, EC 6.3.2.1
   Beta-Alanine + ATP + (R)-Pantoate => AMP + H+ + (R)-Pantothenate + Diphosphate  (cytosol)
   Genes: WP_040345436.1

17. Pantothenate kinase, EC 2.7.1.33
   ATP + (R)-Pantothenate => D-4'-Phosphopantothenate + ADP + H+  (cytosol)
   Genes: WP_006301214.1

18. Phosphopantothenate-cysteine ligase, EC 6.3.2.5
   D-4'-Phosphopantothenate + CTP + L-Cysteine => N-((R)-4-Phosphopantothenoyl)-L-cysteine + CMP + H+ + Diphosphate  (cytosol)
   Genes: WP_006300845.1

19. Phosphopantothenoylcysteine decarboxylase, EC 4.1.1.36
   N-((R)-4-Phosphopantothenoyl)-L-cysteine + H+ => CO2 + Pantetheine 4'-phosphate  (cytosol)
   Genes: WP_006300845.1

20. Pantetheine-phosphate adenylyltransferase, EC 2.7.7.3
   ATP + H+ + Pantetheine 4'-phosphate => Dephospho-CoA + Diphosphate  (cytosol)
   Genes: WP_006300853.1

21. Dephospho-CoA kinase, EC 2.7.1.24
   ATP + Dephospho-CoA => ADP + Coenzyme A + H+  (cytosol)

22. Biotin synthase, EC 2.8.1.6
   Dethiobiotin + 2 Sulfur <=> Biotin + Hydrogen sulfide  (cytosol)
   Genes: WP_006300218.1

23. Biotin synthase, EC 2.8.1.6
   S-Adenosyl-L-methionine + Dethiobiotin + Sulfur => Biotin + 5'-Deoxyadenosine + H+ + L-Methionine  (cytosol)
   Genes: WP_006299913.1

24. 5'-deoxyadenosine nuclosidase
   5'-Deoxyadenosine + H2O => 5'-deoxyribose + Adenine  (cytosol)

25. Cyclic pyranopterin monophosphate synthase, EC 4.1.99.18
   GTP + H2O => Cyclic pyranopterin monophosphate + Diphosphate  (cytosol)
   Genes: (WP_006300779.1 and WP_006301100.1) or (WP_006301100.1 and WP_006301101.1)

26. Molybdopterin synthase
   Cyclic pyranopterin monophosphate + Cu2+ + 2 MoaD Protein with thiocarboxylate => 5 H+ + 2 MoaD Protein with carboxylate + Molybdopterin  (cytosol)

27. Molybdopterin synthase sulfurylase
   ATP + H+ + MoaD Protein with carboxylate => MoaD Protein with bound AMP + Diphosphate  (cytosol)
   Genes: WP_006300042.1

28. MoaD sulfuration (nadh, assumed)
   IscS with bound sulfur + MoaD Protein with bound AMP + Nicotinamide adenine dinucleotide - reduced => AMP + IscS sulfur acceptor protein + MoaD Protein with thiocarboxylate + Nicotinamide adenine dinucleotide  (cytosol)
   Genes: WP_006300118.1 and WP_006301858.1

29. ISC Cysteine desulfuration
   L-Cysteine + IscS sulfur acceptor protein => L-Alanine + IscS with bound sulfur  (cytosol)
   Genes: WP_006301858.1

30. ISC [2Fe-2S] regeneration
   [2Fe-1S] desulfurated iron-sulfur cluster + IscS with bound sulfur + IscU scaffold protein => 4 H+ + IscS sulfur acceptor protein + IscU with bound [2Fe-2S] cluster  (cytosol)
   Genes: WP_006301858.1 and WP_006301859.1

31. ISC [2Fe-2S] Transfer
   4 H+ + IscU with bound [2Fe-2S] cluster => [2Fe-2S] iron-sulfur cluster + IscU scaffold protein  (cytosol)
   Genes: WP_006301858.1 and WP_006301859.1

32. Biotin synthase
   [2Fe-2S] iron-sulfur cluster + S-Adenosyl-L-methionine + Dethiobiotin => [2Fe-1S] desulfurated iron-sulfur cluster + Biotin + 5'-Deoxyadenosine + H+ + L-Methionine  (cytosol)

33. Molybdopterin adenylyltransferase, EC 2.7.7.75
   ATP + H+ + Molybdopterin => Adenylated molybdopterin + Diphosphate  (cytosol)
   Genes: WP_006301099.1

34. Bis-molybdenum cofactor synthase
   Molybdenum cofactor + Adenylated molybdopterin => AMP + Bis-molybdenum cofactor + Cu2+  (cytosol)
   Genes: WP_006301102.1 or WP_006301103.1

35. Bis-molybdopterin guanine dinucleotide synthase (single GDP)
   Bis-molybdenum cofactor + GTP + H+ => Bis-molybdopterin mono-guanine dinucleotide + Diphosphate  (cytosol)
   Genes: WP_083806713.1 or WP_083806863.1

36. Bis-molybdopterin guanine dinucleotide synthase
   Bis-molybdopterin mono-guanine dinucleotide + GTP + H+ => Bis-molybdopterin guanine dinucleotide + Diphosphate  (cytosol)
   Genes: WP_083806713.1 or WP_083806863.1

37. Molybdenum cofactor synthase
   2 H+ + Molybdate + Adenylated molybdopterin => AMP + Cu2+ + H2O + Molybdenum cofactor  (cytosol)
   Genes: WP_006301102.1 or WP_006301103.1

38. 3,4-Dihydroxy-2-butanone-4-phosphate synthase, EC 4.1.99.12
   D-Ribulose 5-phosphate => 3,4-dihydroxy-2-butanone 4-phosphate + Formate + H+  (cytosol)
   Genes: WP_006300326.1 or WP_006300981.1

39. Riboflavin synthase, EC 2.5.1.78
   4-(1-D-Ribitylamino)-5-aminouracil + 3,4-dihydroxy-2-butanone 4-phosphate => 6,7-Dimethyl-8-(1-D-ribityl)lumazine + 2 H2O + Phosphate  (cytosol)
   Genes: WP_006300982.1 or (WP_006300980.1 and WP_006300982.1)

40. Riboflavin synthase, EC 2.5.1.9
   2 6,7-Dimethyl-8-(1-D-ribityl)lumazine => 4-(1-D-Ribitylamino)-5-aminouracil + Riboflavin  (cytosol)
   Genes: WP_006300982.1 or (WP_006300980.1 and WP_006300982.1)

41. Riboflavin kinase, EC 2.7.1.26
   ATP + Riboflavin => ADP + FMN + H+  (cytosol)
   Genes: WP_006301001.1

42. FMN adenylyltransferase, EC 2.7.7.2
   ATP + FMN + H+ => Flavin adenine dinucleotide oxidized + Diphosphate  (cytosol)
   Genes: WP_006301001.1

43. FMN reductase, EC 1.5.1.42
   FMN + H+ + Nicotinamide adenine dinucleotide - reduced => Reduced FMN + Nicotinamide adenine dinucleotide  (cytosol)
   Genes: WP_006301487.1

44. 1-hydroxy-2-methyl-2-(E)-butenyl 4-diphosphate reductase (dmpp), EC 1.17.1.2
   H+ + 1-hydroxy-2-methyl-2-(E)-butenyl 4-diphosphate + Nicotinamide adenine dinucleotide - reduced => Dimethylallyl diphosphate + H2O + Nicotinamide adenine dinucleotide  (cytosol)
   Genes: WP_006300958.1 or WP_006300959.1

45. Dimethylallyltranstransferase, EC 2.5.1.1
   Dimethylallyl diphosphate + Isopentenyl diphosphate => Geranyl diphosphate + Diphosphate  (cytosol)
   Genes: WP_006301079.1

46. Geranyltranstransferase, EC 2.5.1.10
   Geranyl diphosphate + Isopentenyl diphosphate => Farnesyl diphosphate + Diphosphate  (cytosol)
   Genes: WP_006301079.1

47. Octaprenyl pyrophosphate synthase, EC 2.5.1.90
   Farnesyl diphosphate + 5 Isopentenyl diphosphate => All-trans-Octaprenyl diphosphate + 5 Diphosphate  (cytosol)

48. 1,4-dihydroxy-2-naphthoate octaprenyltransferase
   1,4-Dihydroxy-2-naphthoate + All-trans-Octaprenyl diphosphate => 2-Demethylmenaquinone 8 + CO2 + H+ + Diphosphate  (cytosol)

49. S-adenosylmethione:2-demethylmenaquinone methyltransferase
   2-Demethylmenaquinone 8 + S-Adenosyl-L-methionine => S-Adenosyl-L-homocysteine + H+ + Menaquinone 8  (cytosol)
   Genes: WP_006302064.1

50. Undecaprenyl diphosphate synthase, EC 2.5.1, 2.5.1.31, 2.5.1.
   Farnesyl diphosphate + 8 Isopentenyl diphosphate => 8 Diphosphate + Undecaprenyl diphosphate  (cytosol)
   Genes: WP_006301039.1

51. Erythrose 4-phosphate dehydrogenase, EC 1.2.1.72
   D-Erythrose 4-phosphate + H2O + Nicotinamide adenine dinucleotide <=> 4-Phospho-D-erythronate + 2 H+ + Nicotinamide adenine dinucleotide - reduced  (cytosol)
   Genes: WP_006301094.1

52. Erythronate 4-phosphate (4per) dehydrogenase, EC 1.1.1.290
   4-Phospho-D-erythronate + Nicotinamide adenine dinucleotide <=> H+ + Nicotinamide adenine dinucleotide - reduced + 2-Oxo-3-hydroxy-4-phosphobutanoate  (cytosol)
   Genes: WP_006301071.1

53. O-Phospho-4-hydroxy-L-threonine:2-oxoglutarate aminotransferase, EC 2.6.1.52
   L-Glutamate + 2-Oxo-3-hydroxy-4-phosphobutanoate <=> 2-Oxoglutarate + O-Phospho-4-hydroxy-L-threonine  (cytosol)

54. 4-Hydroxy-L-threonine synthase, EC 4.2.3.1
   H2O + O-Phospho-4-hydroxy-L-threonine => 4-Hydroxy-L-threonine + Phosphate  (cytosol)
   Genes: WP_006301358.1

55. 4-Hydroxy-L-threonine kinase, EC 2.7.1
   4-Hydroxy-L-threonine + ATP => ADP + H+ + O-Phospho-4-hydroxy-L-threonine  (cytosol)

56. GDP diphosphokinase, EC 2.7.6.5
   ATP + GDP => AMP + H+ + Guanosine 3',5'-bis(diphosphate)  (cytosol)
   Genes: WP_006301327.1

57. Guanosine-3',5'-bis(diphosphate) 3'-diphosphatase, EC 3.1.7.2
   H2O + Guanosine 3',5'-bis(diphosphate) => GDP + Diphosphate  (cytosol)
   Genes: WP_006300914.1

58. Glutathione oxidoreductase, EC 1.8.1.7
   Oxidized glutathione + H+ + Nicotinamide adenine dinucleotide phosphate - reduced <=> 2 Reduced glutathione + Nicotinamide adenine dinucleotide phosphate  (cytosol)

59. Glutathione hydralase (periplasmic), EC 3.4.19, 3.4.19.13
   Reduced glutathione + H2O => Cys-Gly + L-Glutamate  (periplasm)
   Genes: WP_006299787.1

60. GTP cyclohydrolase I, EC 3.5.4.16
   GTP + H2O => 2-Amino-4-hydroxy-6-(erythro-1,2,3-trihydroxypropyl)dihydropteridine triphosphate + Formate + H+  (cytosol)
   Genes: WP_006300526.1

61. Dihydroneopterin triphosphate pyrophosphatase, EC 3.6.1.67
   2-Amino-4-hydroxy-6-(erythro-1,2,3-trihydroxypropyl)dihydropteridine triphosphate + H2O => Dihydroneopterin monophosphate + H+ + Diphosphate  (cytosol)
   Genes: WP_006300608.1 or WP_006301945.1

62. Dihydroneopterin monophosphate dephosphorylase, EC 3.6.1.-
   Dihydroneopterin monophosphate + H2O => Dihydroneopterin + Phosphate  (cytosol)
   Genes: WP_006300608.1 or WP_006301945.1

63. Dihydroneopterin aldolase reversible, EC 4.1.2.25
   Dihydroneopterin <=> 6-hydroxymethyl dihydropterin + Glycolaldehyde  (cytosol)
   Genes: WP_006300547.1 or WP_006301194.1

64. 6-hydroxymethyl-dihydropterin pyrophosphokinase, EC 2.7.6.3
   6-hydroxymethyl dihydropterin + ATP => 6-hydroxymethyl-dihydropterin pyrophosphate + AMP + H+  (cytosol)

65. GTP cyclohydrolase II (25drapp), EC 3.5.4.25
   GTP + 3 H2O => 2,5-Diamino-6-(ribosylamino)-4-(3H)-pyrimidinone 5'-phosphate + Formate + 2 H+ + Diphosphate  (cytosol)
   Genes: WP_006300981.1

66. Diaminohydroxyphosphoribosylaminopryrimidine deaminase (25drapp), EC 3.5.4.26
   2,5-Diamino-6-(ribosylamino)-4-(3H)-pyrimidinone 5'-phosphate + H+ + H2O => 5-Amino-6-(5'-phosphoribosylamino)uracil + Ammonium  (cytosol)
   Genes: WP_006300979.1

67. 5-amino-6-(5-phosphoribosylamino)uracil reductase, EC 1.1.1.193
   5-Amino-6-(5'-phosphoribosylamino)uracil + H+ + Nicotinamide adenine dinucleotide phosphate - reduced => 5-Amino-6-(5'-phosphoribitylamino)uracil + Nicotinamide adenine dinucleotide phosphate  (cytosol)
   Genes: WP_006300979.1

68. Pyrimidine phosphatase, EC 3.1.3.-
   5-Amino-6-(5'-phosphoribitylamino)uracil + H2O => 4-(1-D-Ribitylamino)-5-aminouracil + Phosphate  (cytosol)

69. GTP diphosphokinase, EC 2.7.6.5
   ATP + GTP => AMP + Guanosine 3'-diphosphate 5'-triphosphate + H+  (cytosol)
   Genes: WP_006301327.1

70. Guanosine 3'-diphosphate 5'-triphosphate 3'-diphosphatase, EC 3.1.7.2
   Guanosine 3'-diphosphate 5'-triphosphate + H2O => GTP + Diphosphate  (cytosol)
   Genes: WP_006300914.1

71. Hydroxyethylthiazole kinase, EC 2.7.1.50
   4-Methyl-5-(2-hydroxyethyl)-thiazole + ATP => 4-Methyl-5-(2-phosphoethyl)-thiazole + ADP + H+  (cytosol)
   Genes: WP_083806818.1

72. Thiamine-phosphate diphosphorylase, EC 2.5.1.3
   2-Methyl-4-amino-5-hydroxymethylpyrimidine diphosphate + 4-Methyl-5-(2-phosphoethyl)-thiazole + H+ => Diphosphate + Thiamin monophosphate  (cytosol)
   Genes: WP_006301705.1 or WP_006301707.1

73. Thiamine-phosphate kinase, EC 2.7.4.16
   ATP + Thiamin monophosphate => ADP + Thiamine diphosphate  (cytosol)

74. Acidphosphatase, EC 3.1.3.2
   2 H2O + Thiamine diphosphate => H+ + 2 Phosphate + Thiamin  (cytosol)

75. Hydroxymethylpyrimidine kinase (ATP), EC 2.7.1.49
   4-Amino-5-hydroxymethyl-2-methylpyrimidine + ATP => 4-Amino-2-methyl-5-phosphomethylpyrimidine + ADP + H+  (cytosol)
   Genes: WP_006301705.1

76. Phosphomethylpyrimidine kinase, EC 2.7.4.7
   4-Amino-2-methyl-5-phosphomethylpyrimidine + ATP => 2-Methyl-4-amino-5-hydroxymethylpyrimidine diphosphate + ADP  (cytosol)
   Genes: WP_006301705.1

77. 2-Methyl-4-amino-5-hydroxymethylpyrimidine diphosphatase
   2-Methyl-4-amino-5-hydroxymethylpyrimidine diphosphate + H2O => 4-Amino-2-methyl-5-phosphomethylpyrimidine + H+ + Phosphate  (cytosol)
   Genes: WP_006302001.1

78. Isochorismate synthase, EC 5.4.4.2
   Chorismate <=> Isochorismate  (cytosol)

79. 1-hydroxy-2-methyl-2-(E)-butenyl 4-diphosphate reductase (ipdp), EC 1.17.1.2
   H+ + 1-hydroxy-2-methyl-2-(E)-butenyl 4-diphosphate + Nicotinamide adenine dinucleotide - reduced => H2O + Isopentenyl diphosphate + Nicotinamide adenine dinucleotide  (cytosol)
   Genes: WP_006300958.1 or WP_006300959.1

80. 3-methyl-2-oxobutanoate hydroxymethyltransferase, EC 2.1.2.11
   3-Methyl-2-oxobutanoate + H2O + 5,10-Methylenetetrahydrofolate => 2-Dehydropantoate + 5,6,7,8-Tetrahydrofolate  (cytosol)
   Genes: WP_006300102.1

81. 2-dehydropantoate 2-reductase, EC 1.1.1.169
   2-Dehydropantoate + H+ + Nicotinamide adenine dinucleotide phosphate - reduced => Nicotinamide adenine dinucleotide phosphate + (R)-Pantoate  (cytosol)
   Genes: WP_006300101.1 or WP_006300266.1

82. NAD diphosphatase, EC 3.6.1.9
   H2O + Nicotinamide adenine dinucleotide => AMP + 2 H+ + NMN  (cytosol)
   Genes: WP_006299764.1 or WP_006301203.1

83. Nicotinamide-nucleotide amidase, EC 3.5.1.42
   H2O + NMN => Ammonium + Nicotinate D-ribonucleotide  (cytosol)

84. NAD kinase, EC 2.7.1.23
   ATP + Nicotinamide adenine dinucleotide => ADP + H+ + Nicotinamide adenine dinucleotide phosphate  (cytosol)
   Genes: WP_006301082.1

85. NAD synthase (nh3), EC 6.3.1.5
   ATP + Deamino-NAD+ + Ammonium => AMP + H+ + Nicotinamide adenine dinucleotide + Diphosphate  (cytosol)
   Genes: WP_006301050.1 or WP_083806764.1

86. O-succinylbenzoate-CoA synthase, EC 4.2.1.113
   2-Succinyl-6-hydroxy-2,4-cyclohexadiene-1-carboxylate => H2O + O-Succinylbenzoate  (cytosol)
   Genes: WP_006301949.1

87. O-succinylbenzoate-CoA ligase, EC 6.2.1.26
   ATP + Coenzyme A + O-Succinylbenzoate => AMP + Diphosphate + O-Succinylbenzoyl-CoA  (cytosol)

88. 1,4-dihydroxy-2-napthoyl-CoA synthase
   H+ + O-Succinylbenzoyl-CoA => 1,4-dihydroxy-2-napthoyl-CoA + H2O  (cytosol)

89. 1,4-dihydroxy-2-napthoyl-CoA thioesterase
   1,4-dihydroxy-2-napthoyl-CoA + H2O => Coenzyme A + 1,4-Dihydroxy-2-naphthoate + H+  (cytosol)
   Genes: WP_006300605.1

90. Coproporphyrinogen oxidase (O2 required), EC 1.3.3.3
   Coproporphyrinogen III + 2 H+ + O2 => 2 CO2 + 2 H2O + Protoporphyrinogen IX  (cytosol)
   Genes: WP_050792528.1

91. Protoporphyrinogen oxidase (aerobic), EC 1.3.3.4
   1.5 O2 + Protoporphyrinogen IX => 3 H2O + Protoporphyrin  (cytosol)
   Genes: WP_006300886.1 or WP_083806714.1

92. Ferrochelatase, EC 4.99.1.1
   Fe2+ + Protoporphyrin => 2 H+ + Protoheme  (cytosol)

93. Oxygen Independent coproporphyrinogen-III oxidase, EC 1.3.99.22
   2 S-Adenosyl-L-methionine + Coproporphyrinogen III => 2 CO2 + 2 5'-Deoxyadenosine + 2 L-Methionine + Protoporphyrinogen IX  (cytosol)
   Genes: WP_050792528.1

94. Glutamate-1-semialdehyde aminotransferase, EC 5.4.3.8
   L-Glutamate 1-semialdehyde <=> 5-Amino-4-oxopentanoate  (cytosol)
   Genes: WP_006299728.1

95. Porphobilinogen synthase, EC 4.2.1.24
   2 5-Amino-4-oxopentanoate => H+ + 2 H2O + Porphobilinogen  (cytosol)
   Genes: WP_006299726.1

96. Hydroxymethylbilane synthase, EC 4.3.1.8
   H2O + 4 Porphobilinogen => Hydroxymethylbilane + 4 Ammonium  (cytosol)
   Genes: WP_006299730.1

97. Uroporphyrinogen-III synthase, EC 4.2.1.75
   Hydroxymethylbilane => H2O + Uroporphyrinogen III  (cytosol)
   Genes: WP_006299729.1

98. Uroporphyrinogen decarboxylase (uroporphyrinogen III), EC 4.1.1.37
   4 H+ + Uroporphyrinogen III => 4 CO2 + Coproporphyrinogen III  (cytosol)

99. Glutamyl-tRNA reductase, EC 1.2.1.70
   L-Glutamyl-tRNA(Glu) + H+ + Nicotinamide adenine dinucleotide phosphate - reduced => L-Glutamate 1-semialdehyde + Nicotinamide adenine dinucleotide phosphate + TRNA (Glu)  (cytosol)
   Genes: WP_006299732.1

100. Glutamyl-tRNA synthetase, EC 6.1.1.24
   ATP + L-Glutamate + TRNA (Glu) => AMP + L-Glutamyl-tRNA(Glu) + Diphosphate  (cytosol)
   Genes: WP_006301153.1

Subsystem: Cofactor and Prosthetic Group Biosynthesis